Methylglyoxal degradation in Aliidiomarina minuta

Class: Secondary metabolite metabolism. Proteins placed by automatic annotation (unreviewed entries).

Sub-pathway: (R)-lactate from methylglyoxal
Step 1 of 2: lactoylglutathione lyase (EC 4.4.1.5). Genes: gloA (CWE09_12035, A0A432W3D2), gloA (CWE09_04165, A0A432W7F2)
  (R)-S-lactoylglutathione = methylglyoxal + glutathione [RHEA:19069]
Step 2 of 2: hydroxyacylglutathione hydrolase (EC 3.1.2.6). Genes: gloB (CWE09_05005, A0A432W801)
  an S-(2-hydroxyacyl)glutathione + H2O = a 2-hydroxy carboxylate + glutathione + H(+) [RHEA:21864]
